A KEGG organism pathway
Organism: Sulfurihydrogenibium sp. YO3AOP1 (Prokaryotes > Bacteria > Aquificota > Sulfurihydrogenibium)
Projected from a reference pathway through KEGG orthologs, so not all of it need apply to this organism.

## Reactions
Phosphatidate => CDP-diacylglycerol. CTP + Phosphatidate <=> Diphosphate + CDP-diacylglycerol (R01799, EC 2.7.7.41). Catalysed by phosphatidate cytidylyltransferase: SYO3AOP1_0814.
sn-Glycero-3-phosphocholine => sn-Glycerol 3-phosphate + Choline. sn-Glycero-3-phosphocholine + H2O <=> Choline + sn-Glycerol 3-phosphate (R01030, EC 3.1.4.46). Catalysed by glycerophosphoryl diester phosphodiesterase: SYO3AOP1_0585.
sn-Glycerol 3-phosphate <=> Glycerone phosphate. sn-Glycerol 3-phosphate + NAD+ <=> Glycerone phosphate + NADH + H+ (R00842, EC 1.1.1.94). Catalysed by glycerol-3-phosphate dehydrogenase (NAD(P)+): SYO3AOP1_1528.
1-Acyl-sn-glycerol 3-phosphate => Phosphatidate. Phosphatidate + CoA <=> 1-Acyl-sn-glycerol 3-phosphate + Acyl-CoA (R02241, EC 2.3.1.51). Catalysed by 1-acyl-sn-glycerol-3-phosphate acyltransferase: SYO3AOP1_1147.
sn-Glycerol 3-phosphate <=> Glycerone phosphate. sn-Glycerol 3-phosphate + NADP+ <=> Glycerone phosphate + NADPH + H+ (R00844, EC 1.1.1.94). Catalysed by glycerol-3-phosphate dehydrogenase (NAD(P)+): SYO3AOP1_1528.
sn-Glycerol 3-phosphate => 1-Acyl-sn-glycerol 3-phosphate. Acyl phosphate + sn-Glycerol 3-phosphate <=> 1-Acyl-sn-glycerol 3-phosphate + Orthophosphate (R12241, EC 2.3.1.275). Catalysed by acyl phosphate:glycerol-3-phosphate acyltransferase: SYO3AOP1_0425.
sn-Glycero-3-phosphoethanolamine => Ethanolamine + sn-Glycerol 3-phosphate. sn-Glycero-3-phosphoethanolamine + H2O <=> Ethanolamine + sn-Glycerol 3-phosphate (R01470, EC 3.1.4.46). Catalysed by glycerophosphoryl diester phosphodiesterase: SYO3AOP1_0585.
CDP-diacylglycerol => Phosphatidylglycerophosphate. CDP-diacylglycerol + sn-Glycerol 3-phosphate <=> CMP + Phosphatidylglycerophosphate (R01801, EC 2.7.8.5). Catalysed by CDP-diacylglycerol---glycerol-3-phosphate 3-phosphatidyltransferase: SYO3AOP1_0424.
Phosphatidylglycerophosphate => Phosphatidylglycerol. Phosphatidylglycerophosphate + H2O <=> Phosphatidylglycerol + Orthophosphate (R02029, EC 3.1.3.27). Catalysed by phosphatidylglycerophosphatase A: SYO3AOP1_0645.
CDP-diacylglycerol + Phosphatidylglycerol => Cardiolipin. Phosphatidylglycerol + CDP-diacylglycerol <=> Cardiolipin + CMP (R02030, EC 2.7.8.41). Catalysed by cardiolipin synthase (CMP-forming): SYO3AOP1_0595.

The pathway described above: Glycerophospholipid metabolism - Sulfurihydrogenibium sp. YO3AOP1
KEGG pathway sul00564
Class: Metabolism > Lipid metabolism
